Riboflavin/FAD biosynthesis in Bathymodiolus thermophilus thioautotrophic gill symbiont EPR9N

Genome GCF_003711265.1 (Gammaproteobacteria); 7 of 12 orthologous groups present.

- ribA, GTP cyclohydrolase II (COG0807; EC 3.5.4.25): MS2017_RS05825 (WP_071565069.1, 345 aa)
  GTP + 4 H2O = 2,5-diamino-6-hydroxy-4-(5-phosphoribosylamino)-pyrimidine + formate + 2 phosphate + 3 H(+)
- RibD1, Diaminohydroxyphosphoribosylaminopyrimidine deaminase (COG0117; EC 3.5.4.26): MS2017_RS02410 (WP_277424503.1, 349 aa)
  2,5-diamino-6-hydroxy-4-(5-phosphoribosylamino)-pyrimidine + H2O + H(+) = 5-amino-6-(5-phospho-D-ribosylamino)uracil + NH4(+)
- RibD2, 5-amino-6-(5-phosphoribosylamino)uracil reductase (COG1985; EC 1.1.1.193): MS2017_RS02410 (WP_277424503.1, 349 aa)
  5-amino-6-(5-phospho-D-ribitylamino)uracil + NADP(+) = 5-amino-6-(5-phospho-D-ribosylamino)uracil + NADPH + H(+)
- RibB, 3,4-dihydroxy-2-butanone 4-phosphate synthase (COG0108; EC 4.1.99.12): MS2017_RS05825 (WP_071565069.1, 345 aa)
  D-ribulose 5-phosphate = (2S)-2-hydroxy-3-oxobutyl phosphate + formate + H(+)
- RibE, 6,7-dimethyl-8-ribityllumazine synthase (COG0054; EC 2.5.1.78): MS2017_RS05820 (WP_122951567.1, 179 aa)
  (2S)-2-hydroxy-3-oxobutyl phosphate + 5-amino-6-(D-ribitylamino)uracil = 6,7-dimethyl-8-(1-D-ribityl)lumazine + phosphate + 2 H2O + H(+)
- RibC, Riboflavin synthase (COG0307; EC 2.5.1.9): MS2017_RS05880 (WP_122951573.1, 197 aa)
  2 6,7-dimethyl-8-(1-D-ribityl)lumazine + H(+) = 5-amino-6-(D-ribitylamino)uracil + riboflavin
- RibF1, FAD synthase (COG0196; EC 2.7.7.2): MS2017_RS00160 (WP_122950878.1, 303 aa)
  FMN + ATP + H(+) = FAD + diphosphate
Not found in this genome: gch3 (COG2429), ArfB (COG1402), RibCA (COG1731), RifK (COG1339), RibL (COG0615)
